# Pentose and glucuronate interconversions - Methylibium sp. Pch-M
KEGG pathway metp00040
Organism: Methylibium sp. Pch-M (Prokaryotes > Bacteria > Betaproteobacteria > Methylibium)
The steps and any description are KEGG's general ones. This genome's genes are matched to them by orthology.
Only part of this genome's gene assignments is listed here.
Class: Metabolism > Carbohydrate metabolism

Reactions:
  UDP-glucose <=> UDP-glucuronate. UDP-glucose + H2O + 2 NAD+ <=> UDP-glucuronate + 2 NADH + 2 H+ (R00286, EC 1.1.1.22). Catalysed by UDPglucose 6-dehydrogenase: C1M51_12145.
  D-Glucose 1-phosphate => UDP-glucose. UTP + D-Glucose 1-phosphate <=> Diphosphate + UDP-glucose (R00289, EC 2.7.7.9). Catalysed by UTP--glucose-1-phosphate uridylyltransferase: galU (C1M51_02480).
  D-Ribulose 5-phosphate <=> D-Xylulose 5-phosphate (R01529, EC 5.1.3.1). Catalysed by ribulose-phosphate 3-epimerase: C1M51_03665, C1M51_07195.
